Vibrio porteresiae MSSRF31
==========================

Carbohydrate-active enzymes of this genome, by CAZy family (locus or protein name [GenBank protein]).
Taxonomy ID: 435912
Lineage: cellular organisms; Bacteria; Pseudomonadati; Pseudomonadota; Gammaproteobacteria; Vibrionales; Vibrionaceae; Vibrio
Glycoside Hydrolases (GH) in 57 proteins; GlycosylTransferases (GT) in 35 proteins; Polysaccharide Lyases (PL) in 17 proteins; Carbohydrate Esterases (CE) in 9 proteins; Carbohydrate-Binding Modules (CBM) in 17 proteins

GH1
  ACEL84_19235 [XFD68600.1]
  ACEL84_22195 [XFD67578.1]
  ACEL84_24320 [XFD67991.1]
  ACEL84_08985 [XFD64304.1]
  ACEL84_01070 [XFD65912.1]
  ACEL84_06010 [XFD66777.1]
  ACEL84_22490 [XFD67635.1]
  ACEL84_09050 [XFD64317.1]
  ACEL84_04695 [XFD66525.1]
GH2
  ACEL84_05740 [XFD66725.1]
GH3
  ACEL84_23920 [XFD67913.1]
  ACEL84_05720 [XFD66721.1]
  ACEL84_23905 [XFD67910.1]
  ACEL84_18210 [XFD68409.1]
  ACEL84_13635 (NagZ) [XFD65176.1]
  ACEL84_11545 [XFD64782.1]
  ACEL84_05715 [XFD66720.1]
GH5
  ACEL84_19855 (fragment) [XFD68721.1]
GH5+CBM2
  ACEL84_24475 [XFD68019.1]
GH13
  ACEL84_24185 [XFD67965.1]
GH16+CBM6
  ACEL84_10610 [XFD64607.1]
GH18
  ACEL84_08765 [XFD64264.1]
GH23
  ACEL84_12490 (MltF) [XFD64957.1]
  ACEL84_02105 (MltC) [XFD66065.1]
  ACEL84_13600 [XFD65169.1]
  ACEL84_01010 [XFD67221.1]
GH23+CBM50+CBM50+CBM50
  ACEL84_03670 [XFD66352.1]
GH24
  ACEL84_10130 [XFD64524.1]
GH28
  ACEL84_02290 [XFD66100.1]
GH30
  ACEL84_07605 [XFD67081.1]
GH32
  ACEL84_06115 [XFD66798.1]
GH35
  ACEL84_22110 [XFD67561.1]
GH36
  ACEL84_05745 [XFD66726.1]
GH42
  ACEL84_18720 (fragment) [XFD68507.1]
  ACEL84_07580 [XFD67076.1]
GH43
  ACEL84_24200 [XFD67968.1]
  ACEL84_11555 [XFD64784.1]
GH43+CBM13
  ACEL84_19735 [XFD68697.1]
GH53
  ACEL84_07575 [XFD67075.1]
  ACEL84_07590 [XFD67078.1]
GH73
  ACEL84_03880 (FlgJ) [XFD66391.1]
GH77
  ACEL84_24895 (MalQ) [XFD68098.1]
GH78
  ACEL84_21325 [XFD67414.1]
GH102
  ACEL84_03310 (MltA) [XFD66284.1]
GH103
  ACEL84_11635 [XFD64799.1]
GH105
  ACEL84_17720 [XFD68316.1]
GH106
  ACEL84_22145 [XFD67568.1]
  ACEL84_24350 [XFD67997.1]
GH114
  ACEL84_11020 [XFD64682.1]
GH128
  ACEL84_17150 [XFD68210.1]
GH128+CBM6
  ACEL84_04685 [XFD66523.1]
GHnc
  ACEL84_02730 [XFD67230.1]
  ACEL84_08045 [XFD67166.1]
GT1
  ACEL84_14435 [XFD65328.1]
GT2
  ACEL84_00830 [XFD65866.1]
  ACEL84_24755 [XFD68072.1]
  ACEL84_06885 [XFD66942.1]
  ACEL84_00760 [XFD65852.1]
  ACEL84_00825 [XFD65865.1]
  ACEL84_14515 [XFD65336.1]
  ACEL84_00745 [XFD65849.1]
  ACEL84_00575 [XFD65817.1]
  ACEL84_09875 [XFD64474.1]
GT4
  ACEL84_00675 [XFD65836.1]
  ACEL84_09795 [XFD64458.1]
  ACEL84_00655 [XFD65832.1]
  ACEL84_00695 [XFD65840.1]
  ACEL84_09845 [XFD64468.1]
  ACEL84_00605 [XFD65822.1]
  ACEL84_00570 [XFD65816.1]
  ACEL84_09800 [XFD64459.1]
  ACEL84_00775 [XFD65855.1]
GT5
  ACEL84_06455 (GlgA) [XFD67263.1]
GT8
  ACEL84_09870 [XFD64473.1]
GT9
  ACEL84_00580 [XFD65818.1]
  ACEL84_00615 (WaaF) [XFD65824.1]
GT19
  ACEL84_03630 (LpxB) [XFD66344.1]
GT28
  ACEL84_02900 (MurG) [XFD66207.1]
GT30
  ACEL84_00595 (WaaA) [XFD65820.1]
GT35
  ACEL84_24900 [XFD68099.1]
GT51
  ACEL84_13995 (MrcB) [XFD65245.1]
  ACEL84_05590 (MtgA) [XFD67257.1]
  ACEL84_15170 [XFD65461.1]
GT119
  ACEL84_12240 (RodA) [XFD64913.1]
  ACEL84_02895 (FtsW) [XFD66206.1]
GT121
  ACEL84_00610 [XFD65823.1]
GTnc
  ACEL84_00555 [XFD65813.1]
  ACEL84_09775 [XFD64454.1]
PL1
  ACEL84_00470 [XFD65797.1]
  ACEL84_22645 [XFD67666.1]
  ACEL84_20255 [XFD68793.1]
  ACEL84_23070 (fragment) [XFD67747.1]
PL1+CBM13
  ACEL84_05405 [XFD66659.1]
PL2
  ACEL84_17645 [XFD68301.1]
PL3
  ACEL84_09535 [XFD64407.1]
  ACEL84_12990 [XFD65055.1]
PL4
  ACEL84_19770 [XFD68704.1]
  ACEL84_22990 [XFD67732.1]
PL9
  ACEL84_18765 [XFD68516.1]
  ACEL84_17675 [XFD68307.1]
  ACEL84_06055 [XFD66786.1]
  ACEL84_18965 [XFD68554.1]
PL22
  ACEL84_17630 [XFD68298.1]
CE2
  ACEL84_22135 [XFD67566.1]
CE4
  ACEL84_20830 (PuuE) [XFD68905.1]
CE8
  ACEL84_20365 [XFD68815.1]
  ACEL84_09645 [XFD64428.1]
  ACEL84_22640 [XFD67665.1]
CE8+CE12
  ACEL84_17685 [XFD68309.1]
CE9
  ACEL84_12050 (NagA) [XFD64878.1]
CE11
  ACEL84_02925 (LpxC) [XFD66212.1]
CBM13+GH43
  ACEL84_18780 [XFD68519.1]
CBM13+PL1
  ACEL84_19205 [XFD68594.1]
CBM13+PL9
  ACEL84_08870 [XFD64285.1]
CBM48+GH13
  ACEL84_24890 (GlgB) [XFD68097.1]
  ACEL84_24750 (GlgX) [XFD68071.1]
CBM50
  ACEL84_02600 [XFD66159.1]
  ACEL84_24865 [XFD68092.1]
  ACEL84_24605 [XFD68975.1]
CBM50+CBM50+CBM50
  ACEL84_01495 [XFD65970.1]
CBM61+GH53
  ACEL84_22100 [XFD67559.1]
CBM63
  ACEL84_18175 [XFD68403.1]